UDP-N-acetyl-alpha-D-glucosamine biosynthesis in Sousa chinensis

Class: Nucleotide-sugar biosynthesis. Proteins placed by automatic annotation (unreviewed entries).

Sub-pathway: N-acetyl-alpha-D-glucosamine 1-phosphate from alpha-D-glucosamine 6-phosphate (route I)
Step 2 of 2: phosphoacetylglucosamine mutase (EC 5.4.2.3). Genes: DBR06_SOUSAS3410104 (A0A484GVP7)
  N-acetyl-alpha-D-glucosamine 1-phosphate = N-acetyl-D-glucosamine 6-phosphate [RHEA:23804]

Sub-pathway: alpha-D-glucosamine 6-phosphate from D-fructose 6-phosphate
Step 1 of 1: glucosamine-6-phosphate deaminase (EC 3.5.99.6). Genes: DBR06_SOUSAS10810078 (A0A484GLA4), DBR06_SOUSAS6810093 (A0A484H3Z0)
  alpha-D-glucosamine 6-phosphate + H2O = beta-D-fructose 6-phosphate + NH4(+) [RHEA:12172]
